Organism: Nothoprocta pentlandii. Proteins placed by automatic annotation (unreviewed entries).

Member: adrenodoxin-NADP(+) reductase (EC 1.18.1.6). Genes: Fdxr (NOTPEN_R08543, A0A7K6ZLB5)
  2 reduced [adrenodoxin] + NADP(+) + H(+) = 2 oxidized [adrenodoxin] + NADPH [RHEA:42312]
Member: glucosylceramidase (EC 3.2.1.45); galactosylceramidase (EC 3.2.1.46). Genes: Gba_1 (NOTPEN_R01147, A0A7K7AFZ6)
  a beta-D-glucosyl-(1<->1')-N-acylsphing-4-enine + cholesterol = cholesteryl 3-beta-D-glucoside + an N-acylsphing-4-enine [RHEA:58264]
  cholesteryl 3-beta-D-glucoside + H2O = cholesterol + D-glucose [RHEA:11956]
  a beta-D-glucosyl-(1<->1')-N-acylsphing-4-enine + H2O = an N-acylsphing-4-enine + D-glucose [RHEA:13269]
  a beta-D-galactosyl-(1<->1')-N-acylsphing-4-enine + H2O = D-galactose + an N-acylsphing-4-enine [RHEA:14297]
  beta-D-glucosyl-N-(9Z-octadecenoyl)-sphing-4E-enine + cholesterol = N-(9Z-octadecenoyl)-sphing-4-enine + cholesteryl 3-beta-D-glucoside [RHEA:58324]
  a beta-D-galactosyl-(1<->1')-N-acylsphing-4-enine + cholesterol = cholesteryl 3-beta-D-galactoside + an N-acylsphing-4-enine [RHEA:70235]
  1-(beta-D-galactosyl)-N-dodecanoylsphing-4-enine + cholesterol = cholesteryl 3-beta-D-galactoside + N-dodecanoylsphing-4-enine [RHEA:70255]
  beta-D-glucosyl-N-dodecanoylsphing-4-enine + cholesterol = N-dodecanoylsphing-4-enine + cholesteryl 3-beta-D-glucoside [RHEA:70307]
  beta-D-glucosyl-N-octanoylsphing-4E-enine + cholesterol = N-octanoylsphing-4-enine + cholesteryl 3-beta-D-glucoside [RHEA:70303]
  beta-D-glucosyl-(1<->1')-N-(15Z-tetracosenoyl)-sphing-4-enine + cholesterol = N-(15Z-tetracosenoyl)-sphing-4-enine + cholesteryl 3-beta-D-glucoside [RHEA:70315]
  a beta-D-xylosyl-(1<->1')-N-acylsphing-4-enine + cholesterol = cholesteryl 3-beta-D-xyloside + an N-acylsphing-4-enine [RHEA:70239]
  beta-D-xylosyl-(1<->1')-N-(9Z-octadecenoyl)-sphing-4-enine + cholesterol = cholesteryl 3-beta-D-xyloside + N-(9Z-octadecenoyl)-sphing-4-enine [RHEA:70251]
  beta-D-glucosyl-(1<->1)-N-octadecanoylsphing-4-enine + cholesterol = cholesteryl 3-beta-D-glucoside + N-octadecanoylsphing-4-enine [RHEA:70311]
Member: glucosylceramidase (EC 3.2.1.45); galactosylceramidase (EC 3.2.1.46). Genes: Gba_0 (NOTPEN_R14528, A0A7K7AED2)
  a beta-D-glucosyl-(1<->1')-N-acylsphing-4-enine + cholesterol = cholesteryl 3-beta-D-glucoside + an N-acylsphing-4-enine [RHEA:58264]
  a beta-D-glucosyl-(1<->1')-N-acylsphing-4-enine + H2O = an N-acylsphing-4-enine + D-glucose [RHEA:13269]
  cholesteryl 3-beta-D-glucoside + H2O = cholesterol + D-glucose [RHEA:11956]
  a beta-D-galactosyl-(1<->1')-N-acylsphing-4-enine + cholesterol = cholesteryl 3-beta-D-galactoside + an N-acylsphing-4-enine [RHEA:70235]
  a beta-D-galactosyl-(1<->1')-N-acylsphing-4-enine + H2O = D-galactose + an N-acylsphing-4-enine [RHEA:14297]
  beta-D-glucosyl-N-(9Z-octadecenoyl)-sphing-4E-enine + cholesterol = N-(9Z-octadecenoyl)-sphing-4-enine + cholesteryl 3-beta-D-glucoside [RHEA:58324]
  1-(beta-D-galactosyl)-N-dodecanoylsphing-4-enine + cholesterol = cholesteryl 3-beta-D-galactoside + N-dodecanoylsphing-4-enine [RHEA:70255]
  beta-D-glucosyl-N-dodecanoylsphing-4-enine + cholesterol = N-dodecanoylsphing-4-enine + cholesteryl 3-beta-D-glucoside [RHEA:70307]
  beta-D-glucosyl-N-octanoylsphing-4E-enine + cholesterol = N-octanoylsphing-4-enine + cholesteryl 3-beta-D-glucoside [RHEA:70303]
  beta-D-glucosyl-(1<->1')-N-(15Z-tetracosenoyl)-sphing-4-enine + cholesterol = N-(15Z-tetracosenoyl)-sphing-4-enine + cholesteryl 3-beta-D-glucoside [RHEA:70315]
  a beta-D-xylosyl-(1<->1')-N-acylsphing-4-enine + cholesterol = cholesteryl 3-beta-D-xyloside + an N-acylsphing-4-enine [RHEA:70239]
  beta-D-glucosyl-(1<->1)-N-octadecanoylsphing-4-enine + cholesterol = cholesteryl 3-beta-D-glucoside + N-octadecanoylsphing-4-enine [RHEA:70311]
  beta-D-xylosyl-(1<->1')-N-(9Z-octadecenoyl)-sphing-4-enine + cholesterol = cholesteryl 3-beta-D-xyloside + N-(9Z-octadecenoyl)-sphing-4-enine [RHEA:70251]
Other members. Genes: Star (NOTPEN_R13956, A0A7K7AAZ7)

Pathway: cholesterol metabolism (steroid metabolism) in Nothoprocta pentlandii.
